A KEGG organism pathway
Organism: Dehalogenimonas formicexedens (Prokaryotes > Bacteria > Chloroflexota > Dehalogenimonas)
The steps and any description are KEGG's general ones. This genome's genes are matched to them by orthology.

## Genes
Dform_00863: tRNA-Met [K14230]
Dform_01144: tRNA-Met [K14230]
Dform_01548: tRNA-Met [K14230]
Dform_00173: molecular chaperone DnaK [K04043]
Dform_02121: chaperonin GroEL [K04077; EC 5.6.1.7]

The pathway described above: Integrated stress response (ISR) signaling pathway - Dehalogenimonas formicexedens
KEGG pathway dfo04156
Class: Cellular Processes > Cell growth and death
